Organism: Brucella tritici. Proteins placed by automatic annotation (unreviewed entries).

Member: carnitine 3-dehydrogenase (EC 1.1.1.108). Genes: F9K91_01015 (A0A6L3Y714)
  carnitine + NAD(+) = 3-dehydrocarnitine + NADH + H(+) [RHEA:19265]

Pathway: carnitine metabolism (amine and polyamine metabolism) in Brucella tritici.
